Organism: Candidatus Purcelliella pentastirinorum OLIH, genome GCF_003391335.1 (Gammaproteobacteria); 11 of 15 orthologous groups of one pathway present.

- AccA, Acetyl-CoA carboxylase alpha subunit (COG0825; EC 6.4.1.2): C9I82_RS00330 (WP_115955882.1, 319 aa)
- AccB, Biotin carboxyl carrier protein (COG0511): C9I82_RS00680 (WP_115955944.1, 150 aa)
- AccC, Biotin carboxylase (COG0439; EC 6.3.4.14): C9I82_RS00685 (WP_115955945.1, 448 aa)
- AccD, Acetyl-CoA carboxylase beta subunit (COG0777; EC 6.4.1.2): C9I82_RS01500 (WP_115956251.1, 288 aa)
- FabD, Malonyl CoA-acyl carrier protein transacylase (COG0331; EC 2.3.1.39): C9I82_RS00710 (WP_162859724.1, 327 aa)
- FabH, 3-oxoacyl-[acyl-carrier-protein] synthase III (COG0332; EC 2.3.1.41;EC 2.3.1.180): C9I82_RS00705 (WP_115955947.1, 317 aa)
- FabG, 3-oxoacyl-[acyl-carrier-protein] reductase (COG1028; EC 1.1.1.100): C9I82_RS00715 (WP_115955949.1, 244 aa), C9I82_RS01890 (WP_115956156.1, 243 aa)
- FabA, 3-hydroxymyristoyl/3-hydroxydecanoyl-[acyl carrier protein] dehydratase (COG0764; EC 4.2.1.59): C9I82_RS00340 (WP_115955883.1, 149 aa), C9I82_RS01560 (WP_115956101.1, 172 aa)
- FabI, Enoyl-[acyl-carrier-protein] reductase (COG0623; EC 1.3.1.9): C9I82_RS01835 (WP_115956145.1, 262 aa)
- FabB, 3-oxoacyl-[acyl-carrier-protein] synthase (COG0304; EC 2.3.1.41): C9I82_RS00725 (WP_115955951.1, 412 aa), C9I82_RS01530 (WP_115956095.1, 405 aa)
- AcpP, Acyl carrier protein (COG0236): C9I82_RS00720 (WP_115955950.1, 81 aa)
Not found in this genome: PaaJ (COG0183), FadB (COG1250), CaiD (COG1024), CaiA (COG1960)

Pathway or system: Fatty acids biosynthesis.
